One subsystem of EMBL GEMs Thioalkalivibrio thiocyanoxidans ARh2, a genome-scale metabolic model of Thioalkalivibrio thiocyanoxidans ARh2: 11 reactions and 7 genes.
The model file names no subsystems; reactions are grouped by the subsystem or pathway that their identifiers have in BiGG, VMH, KEGG or MetaCyc, so a group may be only a fragment of its pathway.

1. Agmatine deaminase, EC 3.5.3.12
   Agmatine + H2O => H+ + Ammonium + N-Carbamoylputrescine  (cytosol)
   Genes: WP_019624253.1

2. N-carbamoylputrescine amidohydrolase
   2 H+ + 2 H2O + N-Carbamoylputrescine => Bicarbonate + Ammonium + Putrescine  (cytosol)
   Genes: WP_019624254.1

3. Allantoinase, EC 3.5.2.5
   Allantoin + H2O => Allantoate + H+  (cytosol)

4. Carbamate kinase, EC 2.7.2.2
   ATP + CO2 + Ammonium <=> ADP + Carbamoyl phosphate + 2 H+  (cytosol)
   Genes: WP_026340421.1

5. GLYCL 2, EC 2.1.2.10
   CO2 + 5,10-Methylenetetrahydrofolate + NADH + Ammonium => Glycine + NAD+ + 5,6,7,8-Tetrahydrofolate  (cytosol)
   Genes: WP_019624794.1

6. Nitric oxide dioxygenase, EC 1.14.12.17
   NADH + 2 Nitric oxide + 2 O2 => H+ + NAD+ + 2 Nitrate  (cytosol)
   Genes: WP_019623746.1

7. Ferredoxin-nitrate reductase, EC 1.7.7.2
   2 H+ + Nitrate + 2 Reduced ferredoxin => H2O + Nitrite + 2 Oxidized ferredoxin  (cytosol)
   Genes: WP_019623610.1

8. Nitrate reductase (Cytochrome c) periplasmic
   4 H+ [cytosol] + Nitrate [cytosol] + 2 Ferrocytochrome C [cytosol] => H2O [cytosol] + Nitrite [cytosol] + 2 H+ [periplasm] + 2 Ferricytochrome c [cytosol]

9. Nitric oxide dioxygenase, EC 1.14.12.17
   NADPH + 2 Nitric oxide + 2 O2 => H+ + NADP+ + 2 Nitrate  (cytosol)
   Genes: WP_019623746.1

10. Nitrite Reductase (Menaquinole-8, periplasm)
   3 Menaquinol 8 [cytosol] + 2 H+ [periplasm] + Nitrite [periplasm] => 3 Menaquinone 8 [cytosol] + 2 H2O [periplasm] + Ammonium [periplasm]

11. Ureidoglycolate hydrolase, EC 3.5.3.19
   2 H+ + H2O + (-)-Ureidoglycolate => CO2 + Glyoxylate + 2 Ammonium  (cytosol)
   Genes: WP_019624661.1

Subsystem: Nitrogen metabolism